Organism: Ipomoea triloba

Inferred computationally, by protein orthology, from the curated rice pathway; names of forms and residue numbers follow that pathway's proteins.

Steps:

1. L-glutamine+2-oxaloglutarate+ 2 reduced ferredoxins->2 L-glutamate+2 oxidized ferredoxins
Reaction: 2 a reduced ferredoxin + L-Gln + 2OG → 2 L-Glu + 2 an oxidized ferredoxin
Takes place in: plastid stroma
Enzyme or catalyst: LOC116024931, glutamate synthase (ferredoxin) activity (EC 1.4.7.1)
Where:
  L-Gln = L-glutamine zwitterion
  2OG = 2-oxoglutarate(2-)
  L-Glu = L-glutamate(1-)
Follows, from another pathway: Formation of L-Gln from L-Glu in cytosol

Members (1): LOC116024931

Name of the pathway: Glutamate biosynthesis V
Plant Reactome R-ITR-1119420; GO: L-glutamate biosynthetic process (GO:0097054)

Parent pathway: Amino acid biosynthesis